UMP biosynthesis via de novo pathway in Acinetobacter schindleri NIPH 900

Class: Pyrimidine metabolism. Proteins placed by automatic annotation (unreviewed entries).

Sub-pathway: (S)-dihydroorotate from bicarbonate
Step 1 of 3: carbamoyl-phosphate synthase (glutamine-hydrolyzing) (EC 6.3.5.5); glutaminase (EC 3.5.1.2). Genes: carA (F965_01710, N8WLW1)
  hydrogencarbonate + L-glutamine + 2 ATP + H2O = carbamoyl phosphate + L-glutamate + 2 ADP + phosphate + 2 H(+) [RHEA:18633]
  L-glutamine + H2O = L-glutamate + NH4(+) [RHEA:15889]
Step 1 of 3: carbamoyl-phosphate synthase (glutamine-hydrolyzing) (EC 6.3.5.5); carbamoyl-phosphate synthase (ammonia) (EC 6.3.4.16). Genes: carB (F965_01709, N8WM57)
  hydrogencarbonate + L-glutamine + 2 ATP + H2O = carbamoyl phosphate + L-glutamate + 2 ADP + phosphate + 2 H(+) [RHEA:18633]
  hydrogencarbonate + NH4(+) + 2 ATP = carbamoyl phosphate + 2 ADP + phosphate + 2 H(+) [RHEA:18029]
Step 2 of 3: aspartate carbamoyltransferase (EC 2.1.3.2). Genes: pyrB (F965_00386, N8Y4C0)
  carbamoyl phosphate + L-aspartate = N-carbamoyl-L-aspartate + phosphate + H(+) [RHEA:20013]
Step 3 of 3: dihydroorotase (EC 3.5.2.3). Genes: pyrC (F965_02996, N8XSF5)
  (S)-dihydroorotate + H2O = N-carbamoyl-L-aspartate + H(+) [RHEA:24296]

Sub-pathway: orotate from (S)-dihydroorotate (quinone route)
Step 1 of 1: dihydroorotate dehydrogenase (quinone) (EC 1.3.5.2). Genes: pyrD (F965_00408, N8WPZ3)
  (S)-dihydroorotate + a quinone = orotate + a quinol [RHEA:30187]

Sub-pathway: UMP from orotate
Step 1 of 2: orotate phosphoribosyltransferase (EC 2.4.2.10). Genes: pyrE (F965_01140, N8WPM8)
  orotidine 5'-phosphate + diphosphate = orotate + 5-phospho-alpha-D-ribose 1-diphosphate [RHEA:10380]
Step 2 of 2: orotidine-5'-phosphate decarboxylase (EC 4.1.1.23). Genes: pyrF (F965_02069, N8XZ94)
  orotidine 5'-phosphate + H(+) = UMP + CO2 [RHEA:11596]
